Molybdopterin biosynthesis in Oceanisphaera profunda SM1222

Genome GCF_002157895.1 (Gammaproteobacteria); 11 of 12 orthologous groups present.

- ModA, ABC-type molybdate transport system, periplasmic component (COG0725): CBP31_RS02635 (WP_087034749.1, 263 aa)
- ModB, ABC-type molybdate transport system, permease component (COG4149): CBP31_RS02630 (WP_227875188.1, 225 aa)
- ModC, ABC-type molybdate transport system, ATPase component (COG4148): CBP31_RS02625 (WP_087034747.1, 374 aa)
- MoaA, GTP 3',8-cyclase MoaA (COG2896; EC 4.1.99.22): CBP31_RS13885 (WP_087038261.1, 326 aa)
- MoaC, Molybdenum cofactor biosynthesis enzyme MoaC (COG0315; EC 4.6.1.17): CBP31_RS13895 (WP_087038263.1, 161 aa)
- MoaE, Molybdopterin synthase catalytic subunit MoaE (COG0314; EC 2.8.1.12): CBP31_RS13905 (WP_087038265.1, 157 aa)
- MoaD, Molybdopterin synthase sulfur carrier subunit MoaD (COG1977; EC 2.8.1.12): CBP31_RS13900 (WP_087038264.1, 82 aa)
- MobA, Molybdopterin-guanine dinucleotide biosynthesis protein A (COG0746; EC 2.7.7.77): CBP31_RS01605 (WP_087034571.1, 221 aa)
- ThiF, Molybdopterin biosynthesis adenylyltransferase (COG0476; EC 2.7.7.80): CBP31_RS06980 (WP_087035787.1, 251 aa)
- MoeA, Molybdopterin Mo-transferase (COG0303; EC 2.10.1.1): CBP31_RS01375 (WP_169712984.1, 413 aa)
- MoaB, Molybdopterin adenylyltransferase MoaB/MogA (COG0521; EC 2.7.7.75): CBP31_RS13890 (WP_087038262.1, 172 aa)
Not found in this genome: MobB (COG1763)
